# Pyrimidine metabolism - Candidatus Giovannonibacteria bacterium NC_groundwater_467_Ag_B-0.1um_47_26
KEGG pathway gbg00240
Organism: Candidatus Giovannonibacteria bacterium NC_groundwater_467_Ag_B-0.1um_47_26 (Prokaryotes > Bacteria > Bacteria incertae sedis > Bacteria candidate phyla)
Projected from a reference pathway through KEGG orthologs, so not all of it need apply to this organism.
Only part of this genome's gene assignments is listed here.
Class: Metabolism > Nucleotide metabolism

[Reactions]
dUMP => dTMP. dUMP + 5,10-Methylenetetrahydrofolate <=> Dihydrofolate + dTMP (R02101, EC 2.1.1.45). Catalysed by thymidylate synthase: thyA (HYW15_01360).
dTMP => dTDP. ATP + dTMP <=> ADP + dTDP (R02094, EC 2.7.4.9). Catalysed by dTMP kinase: HYW15_01355.
dUMP => dUDP. ATP + dUMP <=> ADP + dUDP (R02098, EC 2.7.4.9). Catalysed by dTMP kinase: HYW15_01355.
